Pathway: Arginine biosynthesis - Thermofilum pendens
KEGG pathway tpe00220
Organism: Thermofilum pendens (Prokaryotes > Archaea > Thermoproteota > Thermofilum)
Derived from the reference map by orthology, which does not show that the pathway is active here.
Class: Metabolism > Amino acid metabolism

[Reactions]
  Ammonia => L-Glutamine. ATP + L-Glutamate + Ammonia <=> ADP + Orthophosphate + L-Glutamine (R00253, EC 6.3.1.2). Catalysed by glutamine synthetase: Tpen_1089.
  Carbamoyl phosphate => L-Citrulline. Carbamoyl phosphate + L-Ornithine <=> Orthophosphate + L-Citrulline (R01398, EC 2.1.3.3). Catalysed by ornithine carbamoyltransferase: Tpen_0407.
  L-Glutamate <=> Ammonia. L-Glutamate + NAD+ + H2O <=> 2-Oxoglutarate + Ammonia + NADH + H+ (R00243, EC 1.4.1.3). Catalysed by glutamate dehydrogenase (NAD(P)+): Tpen_0843.
  Ammonia <=> Carbamoyl phosphate. ATP + Ammonia + HCO3- <=> ADP + Carbamoyl phosphate + H2O (R00150, EC 2.7.2.2). Catalysed by carbamate kinase: Tpen_0172.
  L-Glutamate <=> Ammonia. L-Glutamate + NADP+ + H2O <=> 2-Oxoglutarate + Ammonia + NADPH + H+ (R00248, EC 1.4.1.3). Catalysed by glutamate dehydrogenase (NAD(P)+): Tpen_0843.
  2-Oxoglutarate => L-Glutamate. L-Alanine + 2-Oxoglutarate <=> Pyruvate + L-Glutamate (R00258, EC 2.6.1.2). Catalysed by alanine-synthesizing transaminase: Tpen_0027.
  2-Oxoglutarate => L-Glutamate. L-Aspartate + 2-Oxoglutarate <=> Oxaloacetate + L-Glutamate (R00355, EC 2.6.1.1). Catalysed by aspartate aminotransferase: Tpen_1417, Tpen_0081, Tpen_1664, Tpen_0255.
